Pyridoxal phosphate biosynthesis in Erwinia amylovora ATCC 49946

Genome GCF_000027205.1 (Gammaproteobacteria); 5 of 8 orthologous groups present.

- PdxB, 4-phosphoerythronate dehydrogenase (COG1052; EC 1.1.1.290): EAM_RS08760 (WP_004157657.1, 330 aa), EAM_RS16920 (WP_004161154.1, 321 aa)
- dxs, Deoxyxylulose-5-phosphate synthase (COG1154; EC 2.2.1.7): EAM_RS04770 (WP_004156270.1, 621 aa)
- pdxA, 4-hydroxy-L-threonine phosphate dehydrogenase PdxA (COG1995; EC 1.1.1.262): EAM_RS03275 (WP_013035861.1, 330 aa)
- pdxJ, Pyridoxine 5'-phosphate synthase PdxJ (COG0854; EC 2.6.99.2): EAM_RS12245 (WP_004159186.1, 243 aa)
- pdxH, Pyridoxine/pyridoxamine 5'-phosphate oxidase (COG0259; EC 1.4.3.5): EAM_RS08160 (WP_004157448.1, 218 aa)
Not found in this genome: pdxK (COG2240), SNZ1 (COG0214), SNZ2 (COG0311)
